thioredoxin pathway

Organism: Oryza barthii
Source: ObarthiiCyc enzyme list, placed on PMN pathways by enzyme name (computationally predicted pathway/genome database)

Steps:
1. an oxidized thioredoxin + NADPH + H+ => a reduced thioredoxin + NADP+ (EC 1.8.1.9; THIOREDOXIN-REDUCT-NADPH-RXN)
   enzyme: thioredoxin reductase, encoded by OBART02G29990, OBART06G23540, OBART08G24030, OBART05G03440, OBART07G03290, OBART12G14690, OBART06G13040, OBART01G15540, OBART04G10850, OBART01G43220, OBART07G25040, OBART04G18230, OBART02G17970, OBART02G24270, OBART02G25900
   follows step 2
2. a reduced thioredoxin + an oxidized electron carrier => an oxidized thioredoxin + a reduced two electron carrier (THIOREDOXIN-RXN)
   no enzyme is linked to this step in the database

Genes (15): OBART02G29990, OBART06G23540, OBART08G24030, OBART05G03440, OBART07G03290, OBART12G14690, OBART06G13040, OBART01G15540, OBART04G10850, OBART01G43220, OBART07G25040, OBART04G18230, OBART02G17970, OBART02G24270, OBART02G25900

Identifier: THIOREDOX-PWY
Pathway class: Reductant Biosynthesis
Evidence in the reference record: experimental

Summary (from the reference record of this pathway):
General background: Thioredoxins are ubiquitous small proteins, i.e. thiol:disulfide oxidoreductases, which contain a reactive disulfide bridge. Therefore reduced thioredoxins have the ability to regulate a vast number of physiological functions by reducing disulfide bridges on target proteins. The so oxidized thiredoxins are then reduced back by thioredoxin reductases; the cyclic process referred to as thioredoxin system [PMID 15012197]. Thioredoxins are found in different cellular components such as cytosol (TRXh), mitochondria and chloroplasts (TRXm, f, x and y). Those thioredoxins are reduced by different electron donor systems; the chloroplastic thioredoxins using ferredoxin and the cytosolic/mitochondrial thioredoxins NADPH as electron source [PMID 15642341]. About the pathway: Two genes (NTRA, NTRB) encoding cytosolic and mitochondrial isoforms of thioredoxin disulfide reductase have been identified and partially characterized in Arabidopsis thaliana [PMID 8308900]. Using knock-out mutants of Arabidopsis the two genes have been shown to both express two splice variants each, encoding for cytosolic and mitochondrial isoforms. The results indicate that NTRA codes mainly for the cytosolic isoform and NTRB represents the major mitochondrial form [PMID 8308900] [PMID 15642341]. Recently a third isoform NTRC has been identified in rice which counterpart in Arabidopsis thaliana appears to be involved in plant protection against oxidative stress [PMID 15292215].
